Pathway: Cysteine and methionine metabolism - Streptomyces coralus
KEGG pathway scoa00270
Organism: Streptomyces coralus (Prokaryotes > Bacteria > Actinomycetota > Streptomyces)
Projected from a reference pathway through KEGG orthologs, so not all of it need apply to this organism.
Class: Metabolism > Amino acid metabolism

## Methionine degradation (module M00035, complete in this genome)
1) L-Methionine => S-Adenosyl-L-methionine. Orthophosphate + Diphosphate + S-Adenosyl-L-methionine <=> ATP + L-Methionine + H2O (R00177, EC 2.5.1.6). Catalysed by S-adenosylmethionine synthetase: metK (QU709_14290), metK (QU709_36350).
2) S-Adenosyl-L-methionine => S-Adenosyl-L-homocysteine. S-Adenosyl-L-methionine + DNA cytosine <=> S-Adenosyl-L-homocysteine + 5-Methylcytosine in DNA (R04858, EC 2.1.1.37). Catalysed by DNA (cytosine-5)-methyltransferase 1: QU709_29765.
3) S-Adenosyl-L-homocysteine => L-Homocysteine. S-Adenosyl-L-homocysteine + H2O <=> Adenosine + L-Homocysteine (R00192, EC 3.13.2.1). Catalysed by adenosylhomocysteinase: ahcY (QU709_14270), ahcY (QU709_25890), QU709_28025.
4) L-Serine + L-Homocysteine => L-Cystathionine. L-Serine + L-Homocysteine <=> L-Cystathionine + H2O (R01290, EC 4.2.1.22). Catalysed by cystathionine beta-synthase: QU709_25465.

## Cysteine biosynthesis, serine => cysteine (module M00021, complete in this genome)
1) L-Serine <=> O-Acetyl-L-serine. L-Serine + Acetyl-CoA <=> O-Acetyl-L-serine + CoA (R00586, EC 2.3.1.30). Catalysed by serine O-acetyltransferase: QU709_29560.
2) O-Acetyl-L-serine + Hydrogen sulfide => L-Cysteine. O-Acetyl-L-serine + Hydrogen sulfide <=> L-Cysteine + Acetate (R00897, EC 2.5.1.47). Catalysed by cysteine synthase: QU709_41265.

## Methionine biosynthesis, aspartate => homoserine => methionine (module M00017, partly present)
1) L-Aspartate => 4-Phospho-L-aspartate. ATP + L-Aspartate <=> ADP + 4-Phospho-L-aspartate (R00480, EC 2.7.2.4). Catalysed by aspartate kinase: QU709_14200, QU709_18855.
2) 4-Phospho-L-aspartate => L-Aspartate 4-semialdehyde. L-Aspartate 4-semialdehyde + Orthophosphate + NADP+ <=> 4-Phospho-L-aspartate + NADPH + H+ (R02291, EC 1.2.1.11). Catalysed by aspartate-semialdehyde dehydrogenase: QU709_18850, QU709_28045.
3) L-Aspartate 4-semialdehyde <=> L-Homoserine. L-Homoserine + NAD+ <=> L-Aspartate 4-semialdehyde + NADH + H+ (R01773, EC 1.1.1.3). Catalysed by homoserine dehydrogenase: QU709_12825. Alternatively: L-Homoserine + NADP+ <=> L-Aspartate 4-semialdehyde + NADPH + H+ (R01775, EC 1.1.1.3). Catalysed by homoserine dehydrogenase: QU709_12825.
4) L-Homoserine <=> O-Succinyl-L-homoserine. Reaction R01777. No gene is listed for this step.
5) O-Succinyl-L-homoserine => L-Cystathionine. O-Succinyl-L-homoserine + L-Cysteine <=> L-Cystathionine + Succinate (R03260, EC 2.5.1.48). Catalysed by cystathionine gamma-synthase: QU709_14930.
6) From the product of step 3: L-Homoserine => O-Phospho-L-homoserine. ATP + L-Homoserine <=> ADP + O-Phospho-L-homoserine (R01771, EC 2.7.1.39). Catalysed by homoserine kinase: thrB (QU709_12815).
7) O-Phospho-L-homoserine => L-Cystathionine. Reaction R13363. No gene is listed for this step.
8) L-Cystathionine => L-Homocysteine. L-Cystathionine + H2O <=> L-Homocysteine + Ammonia + Pyruvate (R01286, EC 4.4.1.13). Catalysed by cysteine-S-conjugate beta-lyase: QU709_00330.
9) L-Homocysteine => L-Methionine. 5-Methyltetrahydrofolate + L-Homocysteine <=> Tetrahydrofolate + L-Methionine (R00946, EC 2.1.1.13). Catalysed by 5-methyltetrahydrofolate--homocysteine methyltransferase: metH (QU709_14280), metH (QU709_35280). Alternatively: 5-Methyltetrahydropteroyltri-L-glutamate + L-Homocysteine <=> Tetrahydropteroyltri-L-glutamate + L-Methionine (R04405, EC 2.1.1.14). Catalysed by 5-methyltetrahydropteroyltriglutamate--homocysteine methyltransferase: metE (QU709_01450).

## Methionine salvage pathway (module M00034, partly present)
1) L-Methionine => S-Adenosyl-L-methionine. Reaction R00177 (metK), as in step 1 of module M00035.
2) S-Adenosyl-L-methionine => S-Adenosylmethioninamine. Reaction R00178. No gene is listed for this step.
3) S-Adenosylmethioninamine => 5'-Methylthioadenosine. S-Adenosylmethioninamine + Putrescine <=> 5'-Methylthioadenosine + Spermidine (R01920, EC 2.5.1.16). Catalysed by spermidine synthase: QU709_19150, QU709_45715.
4) 5'-Methylthioadenosine => 5-Methylthio-D-ribose. Reaction R01401. No gene is listed for this step.
5) 5-Methylthio-D-ribose => S-Methyl-5-thio-D-ribose 1-phosphate. ATP + 5-Methylthio-D-ribose <=> ADP + S-Methyl-5-thio-D-ribose 1-phosphate (R04143, EC 2.7.1.100). Catalysed by 5-methylthioribose kinase: mtnK (QU709_35255).
* Alternative to steps 4-5: 5'-Methylthioadenosine => S-Methyl-5-thio-D-ribose 1-phosphate. 5'-Methylthioadenosine + Orthophosphate <=> Adenine + S-Methyl-5-thio-D-ribose 1-phosphate (R01402, EC 2.4.2.28). Catalysed by 5'-methylthioadenosine phosphorylase: QU709_24790; purine-nucleoside/S-methyl-5'-thioadenosine phosphorylase / adenosine deaminase: pgeF (QU709_32380).
6) S-Methyl-5-thio-D-ribose 1-phosphate <=> S-Methyl-5-thio-D-ribulose 1-phosphate (R04420, EC 5.3.1.23). Catalysed by methylthioribose-1-phosphate isomerase: mtnA (QU709_25950), mtnA (QU709_35220).
7) S-Methyl-5-thio-D-ribulose 1-phosphate => 2,3-Diketo-5-methylthiopentyl-1-phosphate. S-Methyl-5-thio-D-ribulose 1-phosphate <=> 2,3-Diketo-5-methylthiopentyl-1-phosphate + H2O (R07392, EC 4.2.1.109). Catalysed by methylthioribulose-1-phosphate dehydratase: mtnB (QU709_35225).
8) 2,3-Diketo-5-methylthiopentyl-1-phosphate => 2-Hydroxy-3-keto-5-methylthiopentenyl-1-phosphate. Reaction R07393. No gene is listed for this step.
9) 2-Hydroxy-3-keto-5-methylthiopentenyl-1-phosphate => 1,2-Dihydroxy-5-(methylthio)pent-1-en-3-one. Reaction R07394. No gene is listed for this step.
* Alternative to steps 8-9: 2,3-Diketo-5-methylthiopentyl-1-phosphate => 1,2-Dihydroxy-5-(methylthio)pent-1-en-3-one. 2,3-Diketo-5-methylthiopentyl-1-phosphate + H2O <=> 1,2-Dihydroxy-5-(methylthio)pent-1-en-3-one + Orthophosphate (R07395, EC 3.1.3.77). Catalysed by enolase-phosphatase E1: mtnC (QU709_35230).
10) 1,2-Dihydroxy-5-(methylthio)pent-1-en-3-one => 4-Methylthio-2-oxobutanoic acid. 1,2-Dihydroxy-5-(methylthio)pent-1-en-3-one + Oxygen <=> 4-Methylthio-2-oxobutanoic acid + Formate (R07364, EC 1.13.11.54). Catalysed by 1,2-dihydroxy-3-keto-5-methylthiopentene dioxygenase: QU709_35235.
11) 4-Methylthio-2-oxobutanoic acid => L-Methionine. Reaction R07396 or R12507. No gene is listed for this step.

## Further reactions
* L-Cystathionine <=> L-Cysteine. L-Cystathionine + H2O <=> L-Cysteine + Ammonia + 2-Oxobutanoate (R01001, EC 4.4.1.1). Catalysed by cystathionine gamma-lyase: QU709_21220.
* 5'-Methylthioadenosine => 5'-S-Methyl-5'-thioinosine. 5'-Methylthioadenosine + H2O <=> 5'-S-Methyl-5'-thioinosine + Ammonia (R09660, EC 3.5.4.31). Catalysed by 5-methylthioadenosine/S-adenosylhomocysteine deaminase: QU709_02390, QU709_33020.
* 1,2-Dihydroxy-5-(methylthio)pent-1-en-3-one => 3-(Methylthio)propanoate. 1,2-Dihydroxy-5-(methylthio)pent-1-en-3-one + Oxygen <=> 3-(Methylthio)propanoate + Formate + CO (R07363, EC 1.13.11.53). Catalysed by 1,2-dihydroxy-3-keto-5-methylthiopentene dioxygenase: QU709_35235.
* L-Homocysteine => L-Methionine. S-Methyl-L-methionine + L-Homocysteine <=> 2 L-Methionine (R11063, EC 2.1.1.10). Catalysed by homocysteine S-methyltransferase: mmuM (QU709_08160).
* S-Inosyl-L-homocysteine => S-Adenosyl-L-homocysteine. S-Adenosyl-L-homocysteine + H2O <=> S-Inosyl-L-homocysteine + Ammonia (R00193, EC 3.5.4.28). Catalysed by 5-methylthioadenosine/S-adenosylhomocysteine deaminase: QU709_02390, QU709_33020.
* O-Acetyl-L-homoserine => L-Homocysteine. O-Acetyl-L-homoserine + Thiosulfate + Thioredoxin + H+ <=> L-Homocysteine + Sulfite + Thioredoxin disulfide + Acetate (R02026). Catalysed by cystathionine gamma-synthase: QU709_14930.
* O-Acetyl-L-homoserine => L-Cystathionine. O-Acetyl-L-homoserine + L-Cysteine <=> L-Cystathionine + Acetate (R03217, EC 2.5.1.48). Catalysed by cystathionine gamma-synthase: QU709_14930.
* O-Succinyl-L-homoserine => 2-Oxobutanoate. O-Succinyl-L-homoserine + H2O <=> 2-Oxobutanoate + Succinate + Ammonia (R00999, EC 2.5.1.48). Catalysed by cystathionine gamma-synthase: QU709_14930.
* 2-Oxobutanoate <=> (S)-2-Aminobutanoate. (S)-2-Aminobutanoate + 2-Oxoglutarate <=> 2-Oxobutanoate + L-Glutamate (R10991, EC 2.6.1.42). Catalysed by branched-chain amino acid aminotransferase: QU709_11720, QU709_35960.
* (S)-2-Aminobutanoate => gamma-L-Glutamyl-L-2-aminobutyrate. ATP + L-Glutamate + (S)-2-Aminobutanoate <=> ADP + Orthophosphate + gamma-L-Glutamyl-L-2-aminobutyrate (R10993, EC 6.3.2.2). Catalysed by glutamate---cysteine ligase: egtA (QU709_03325).
* O-Succinyl-L-homoserine => L-Homocysteine. O-Succinyl-L-homoserine + Hydrogen sulfide <=> L-Homocysteine + Succinate (R01288, EC 2.5.1.48). Catalysed by cystathionine gamma-synthase: QU709_14930.
* L-Cysteine <=> Pyruvate. L-Cysteine + H2O <=> Hydrogen sulfide + Pyruvate + Ammonia (R00782, EC 4.4.1.1, 4.4.1.13). Catalysed by cystathionine gamma-lyase: QU709_21220; cysteine-S-conjugate beta-lyase: QU709_00330.
* 3-Sulfino-L-alanine => 3-Sulfinylpyruvate. 3-Sulfino-L-alanine + 2-Oxoglutarate <=> 3-Sulfinylpyruvate + L-Glutamate (R02619, EC 2.6.1.1). Catalysed by aspartate aminotransferase: QU709_16705.
* Mercaptopyruvate => Pyruvate. Mercaptopyruvate + Thioredoxin <=> Hydrogen sulfide + Pyruvate + Thioredoxin disulfide (R03105, EC 2.8.1.2). Catalysed by thiosulfate/3-mercaptopyruvate sulfurtransferase: QU709_10105, QU709_22815, QU709_41630.
* L-Cysteine <=> Mercaptopyruvate. L-Cysteine + 2-Oxoglutarate <=> Mercaptopyruvate + Glutamate (R00896, EC 2.6.1.1). Catalysed by aspartate aminotransferase: QU709_16705.
* L-Cysteate <=> 3-Sulfopyruvate. L-Cysteate + 2-Oxoglutarate <=> 3-Sulfopyruvate + L-Glutamate (R02433, EC 2.6.1.1). Catalysed by aspartate aminotransferase: QU709_16705.
* L-Cystine => Thiocysteine. L-Cystine + H2O <=> Pyruvate + Ammonia + Thiocysteine (R02408, EC 4.4.1.1, 4.4.1.13). Catalysed by cystathionine gamma-lyase: QU709_21220; cysteine-S-conjugate beta-lyase: QU709_00330.
* L-Serine => Dehydroalanine. L-Serine <=> Dehydroalanine + H2O (R00590, EC 4.3.1.17). Catalysed by L-serine dehydratase: QU709_12035.
* O-Phospho-L-serine <=> 3-Phosphonooxypyruvate. O-Phospho-L-serine + 2-Oxoglutarate <=> 3-Phosphonooxypyruvate + L-Glutamate (R04173, EC 2.6.1.52). Catalysed by phosphoserine aminotransferase: serC (QU709_23680).
* 3-Phosphonooxypyruvate <=> 3-Phospho-D-glycerate. 3-Phospho-D-glycerate + NAD+ <=> 3-Phosphonooxypyruvate + NADH + H+ (R01513, EC 1.1.1.95). Catalysed by D-3-phosphoglycerate dehydrogenase / 2-oxoglutarate reductase: QU709_01575, serA (QU709_11795), QU709_28120.
* O-Phospho-L-serine => L-Cysteine. O-Phospho-L-serine + Hydrogen sulfide <=> L-Cysteine + Orthophosphate (R07274, EC 2.5.1.47). Catalysed by cysteine synthase: QU709_41265.
* O-Phospho-L-serine => S-Sulfo-L-cysteine. O-Phospho-L-serine + Thiosulfate <=> S-Sulfo-L-cysteine + Orthophosphate (R12092, EC 2.8.5.1). Catalysed by S-sulfo-L-cysteine synthase (3-phospho-L-serine-dependent): QU709_03250.
* 1-Aminocyclopropane-1-carboxylate => 2-Oxobutanoate. 1-Aminocyclopropane-1-carboxylate + H2O <=> 2-Oxobutanoate + Ammonia (R00997, EC 3.5.99.7). Catalysed by 1-aminocyclopropane-1-carboxylate deaminase: QU709_33565.
* (2R)-3-Sulfolactate <=> 3-Sulfopyruvate. (2R)-3-Sulfolactate + NAD+ <=> 3-Sulfopyruvate + NADH + H+ (R07136, EC 1.1.1.37). Catalysed by malate dehydrogenase: QU709_15770.

## Modules complete in this genome
* Cysteine biosynthesis, serine => cysteine (M00021)
* Methionine degradation (M00035)
* Cysteine biosynthesis, homocysteine + serine => cysteine (M00338)
